Organism: Utricularia gibba
Source: MapMan bin assignment (PLAZA 5.0)

Genes assigned to this bin (1):
- unitig_61.g26047

MapMan bin: Protein homeostasis > protein quality control > mitochondrial Hsp70 chaperone system > chaperone (mtHsc70)
Identifier: 19.1.3.1
Parent bin: Protein homeostasis > protein quality control > mitochondrial Hsp70 chaperone system
